A KEGG organism pathway
Organism: Oceanicola sp. D3 (Prokaryotes > Bacteria > Alphaproteobacteria > Oceanicola)
Projected from a reference pathway through KEGG orthologs, so not all of it need apply to this organism.
Only part of this genome's gene assignments is listed here.

## Reaction sequence 1
(1) Tetrahydrofolate <=> 5,10-Methylenetetrahydrofolate. 5,10-Methylenetetrahydrofolate + Glycine + H2O <=> Tetrahydrofolate + L-Serine (R00945, EC 2.1.2.1). Catalysed by glycine hydroxymethyltransferase: FHY55_18535.
(2) 5,10-Methylenetetrahydrofolate <=> 5,10-Methenyltetrahydrofolate. 5,10-Methylenetetrahydrofolate + NADP+ <=> 5,10-Methenyltetrahydrofolate + NADPH (R01220, EC 1.5.1.5). Catalysed by methylenetetrahydrofolate dehydrogenase (NADP+) / methenyltetrahydrofolate cyclohydrolase: folD (FHY55_06400).
(3) 5,10-Methenyltetrahydrofolate <=> 10-Formyltetrahydrofolate. 5,10-Methenyltetrahydrofolate + H2O <=> 10-Formyltetrahydrofolate + H+ (R01655, EC 3.5.4.9). Catalysed by methylenetetrahydrofolate dehydrogenase (NADP+) / methenyltetrahydrofolate cyclohydrolase: folD.
(4) 10-Formyltetrahydrofolate <=> Tetrahydrofolate. Tetrahydrofolate + Formate + ATP <=> ADP + Orthophosphate + 10-Formyltetrahydrofolate (R00943, EC 6.3.4.3). Catalysed by formate--tetrahydrofolate ligase: FHY55_06390.

## Reaction sequence 2
(1) Choline => Betaine aldehyde. Choline + Acceptor <=> Betaine aldehyde + Reduced acceptor (R01025, EC 1.1.99.1). Catalysed by choline dehydrogenase: betA (FHY55_05665).
(2) Betaine aldehyde => Betaine. Betaine aldehyde + NAD+ + H2O <=> Betaine + NADH + 2 H+ (R02565, EC 1.2.1.8). Catalysed by betaine-aldehyde dehydrogenase: betB (FHY55_05670). Alternatively: Betaine aldehyde + NADP+ + H2O <=> Betaine + NADPH + 2 H+ (R02566, EC 1.2.1.8). Catalysed by betaine-aldehyde dehydrogenase: betB.

## Reaction sequence 3 (genes listed for only part of it)
(1) L-Methionine => S-Adenosyl-L-methionine. Orthophosphate + Diphosphate + S-Adenosyl-L-methionine <=> ATP + L-Methionine + H2O (R00177, EC 2.5.1.6). Catalysed by S-adenosylmethionine synthetase: FHY55_04380.
(2) S-Adenosyl-L-methionine => S-Adenosyl-L-homocysteine. Reaction R04858.
(3) S-Adenosyl-L-homocysteine => L-Homocysteine. S-Adenosyl-L-homocysteine + H2O <=> Adenosine + L-Homocysteine (R00192, EC 3.13.2.1). Catalysed by adenosylhomocysteinase: FHY55_01670.
(4) L-Serine + L-Homocysteine => L-Cystathionine. Reaction R01290.

## Reaction sequence 4 (genes listed for only part of it)
(1) Betaine => N,N-Dimethylglycine. Betaine + L-Homocysteine <=> N,N-Dimethylglycine + L-Methionine (R02821, EC 2.1.1.5). Catalysed by betaine-homocysteine S-methyltransferase: FHY55_16660.
(2) N,N-Dimethylglycine => Sarcosine. N,N-Dimethylglycine + Tetrahydrofolate + Electron-transferring flavoprotein <=> Sarcosine + 5,10-Methylenetetrahydrofolate + Reduced electron-transferring flavoprotein (R01565, EC 1.5.8.4). Catalysed by dimethylglycine dehydrogenase: FHY55_05645, FHY55_10830.
(3) Sarcosine => Glycine. Reaction R00611.

## Further reactions
L-Cystathionine => L-Cysteine. L-Cystathionine + H2O <=> L-Cysteine + Ammonia + 2-Oxobutanoate (R01001, EC 4.4.1.1). Catalysed by cystathionine gamma-lyase: FHY55_10095.
5-Methyltetrahydrofolate <=> Tetrahydrofolate. 5-Methyltetrahydrofolate + L-Homocysteine <=> Tetrahydrofolate + L-Methionine (R00946, EC 2.1.1.13). Catalysed by 5-methyltetrahydrofolate--homocysteine methyltransferase: FHY55_09650, bmt (FHY55_09760).
Tetrahydrofolate <=> 5,10-Methylenetetrahydrofolate. [Protein]-S8-aminomethyldihydrolipoyllysine + Tetrahydrofolate <=> Dihydrolipoylprotein + 5,10-Methylenetetrahydrofolate + Ammonia (R04125, EC 2.1.2.10). Catalysed by glycine cleavage system T protein (aminomethyltransferase): gcvT (FHY55_03915).
5,10-Methylenetetrahydrofolate <=> Dihydrofolate. dUMP + 5,10-Methylenetetrahydrofolate <=> Dihydrofolate + dTMP (R02101, EC 2.1.1.45). Catalysed by thymidylate synthase: FHY55_07225.
Dihydrofolate <=> Tetrahydrofolate. Tetrahydrofolate + NAD+ <=> Dihydrofolate + NADH + H+ (R00936, EC 1.5.1.3). Catalysed by dihydrofolate reductase: FHY55_07230.
Dihydrofolate <=> Tetrahydrofolate. Tetrahydrofolate + NADP+ <=> Dihydrofolate + NADPH + H+ (R00939, EC 1.5.1.3). Catalysed by dihydrofolate reductase: FHY55_07230.
5,10-Methylenetetrahydrofolate => 5-Methyltetrahydrofolate. 5-Methyltetrahydrofolate + NAD+ <=> 5,10-Methylenetetrahydrofolate + NADH + H+ (R07168, EC 1.5.1.54). Catalysed by methylenetetrahydrofolate reductase (NADH): FHY55_09655, metF (FHY55_16220).
5,10-Methenyltetrahydrofolate => Folinic acid. Folinic acid <=> 5,10-Methenyltetrahydrofolate + H2O (R02300, EC 2.1.2.10). Catalysed by glycine cleavage system T protein (aminomethyltransferase): gcvT.
Folinic acid => 5,10-Methenyltetrahydrofolate. ATP + Folinic acid + H+ <=> ADP + Orthophosphate + 5,10-Methenyltetrahydrofolate (R02301, EC 6.3.3.2). Catalysed by 5-formyltetrahydrofolate cyclo-ligase: FHY55_15190.
5,10-Methenyltetrahydrofolate => Tetrahydrofolate. 5'-Phosphoribosylglycinamide + 5,10-Methenyltetrahydrofolate + H2O <=> 5'-Phosphoribosyl-N-formylglycinamide + Tetrahydrofolate (R04326, EC 2.1.2.2). Catalysed by phosphoribosylglycinamide formyltransferase 1: FHY55_13080.
10-Formyltetrahydrofolate => Tetrahydrofolate. 10-Formyltetrahydrofolate + H2O <=> Formate + Tetrahydrofolate (R00944, EC 3.5.1.10). Catalysed by formyltetrahydrofolate deformylase: purU (FHY55_14740).
10-Formyltetrahydrofolate <=> Tetrahydrofolate. 10-Formyltetrahydrofolate + 5'-Phosphoribosylglycinamide <=> Tetrahydrofolate + 5'-Phosphoribosyl-N-formylglycinamide (R04325, EC 2.1.2.2). Catalysed by phosphoribosylglycinamide formyltransferase 1: FHY55_13080.
10-Formyltetrahydrofolate <=> Tetrahydrofolate. 10-Formyltetrahydrofolate + 1-(5'-Phosphoribosyl)-5-amino-4-imidazolecarboxamide <=> Tetrahydrofolate + 1-(5'-Phosphoribosyl)-5-formamido-4-imidazolecarboxamide (R04560, EC 2.1.2.3). Catalysed by phosphoribosylaminoimidazolecarboxamide formyltransferase / IMP cyclohydrolase: purH (FHY55_00160).
Folate => Tetrahydrofolate. Tetrahydrofolate + 2 NAD+ <=> Folate + 2 NADH + 2 H+ (R00937, EC 1.5.1.3). Catalysed by dihydrofolate reductase: FHY55_07230.
Folate => Tetrahydrofolate. Tetrahydrofolate + 2 NADP+ <=> Folate + 2 NADPH + 2 H+ (R00940, EC 1.5.1.3). Catalysed by dihydrofolate reductase: FHY55_07230.
Folate <=> Dihydrofolate. Dihydrofolate + NAD+ <=> Folate + NADH + H+ (R02235, EC 1.5.1.3). Catalysed by dihydrofolate reductase: FHY55_07230.
Folate <=> Dihydrofolate. Dihydrofolate + NADP+ <=> Folate + NADPH + H+ (R02236, EC 1.5.1.3). Catalysed by dihydrofolate reductase: FHY55_07230.

## Other genes on the map
gcvP (FHY55_03925): aminomethyl-transferring glycine dehydrogenase [K00281; EC 1.4.4.2]
lpdA (FHY55_05780): dihydrolipoyl dehydrogenase [K00382; EC 1.8.1.4]
lpdA (FHY55_08235): dihydrolipoyl dehydrogenase [K00382; EC 1.8.1.4]
gcvH (FHY55_03920): glycine cleavage system H protein [K02437]

The pathway described above: One carbon pool by folate - Oceanicola sp. D3
KEGG pathway ocd00670
Class: Metabolism > Metabolism of cofactors and vitamins

## Modules complete in this genome
Tetrahydrofolate biosynthesis, GTP => THF (M00126)
C1-unit interconversion, prokaryotes (M00140)
Betaine biosynthesis, choline => betaine (M00555)
Glycine cleavage system (M00621)
